Protein translocation > chloroplast
Calamus simplicifolius, MapMan bin assignment (PLAZA 5.0)

Identifier: 23.1
Parent bin: Protein translocation
Child terms with annotated genes: Protein translocation > chloroplast > outer envelope insertion system (2); Protein translocation > chloroplast > outer envelope TOC translocation system (13); Protein translocation > chloroplast > inner envelope TIC translocation system (22); Protein translocation > chloroplast > inner envelope Sec2 post-import insertion system (3); Protein translocation > chloroplast > thylakoid membrane Sec1 translocation system (3); Protein translocation > chloroplast > thylakoid membrane Tat translocation system (4); Protein translocation > chloroplast > thylakoid membrane SRP insertion system (11)

Protein translocation > chloroplast > outer envelope insertion system (2):
CALSI_Maker00021612, CALSI_Maker00031432

Protein translocation > chloroplast > outer envelope TOC translocation system (13):
CALSI_Maker00003855, CALSI_Maker00007409, CALSI_Maker00012332, CALSI_Maker00013542, CALSI_Maker00018317, CALSI_Maker00032226, CALSI_Maker00035902, CALSI_Maker00035986, CALSI_Maker00038146, CALSI_Maker00038155, CALSI_Maker00041452, CALSI_Maker00044233, CALSI_Maker00049640

Protein translocation > chloroplast > inner envelope TIC translocation system (22):
CALSI_Maker00005808, CALSI_Maker00044902, CALSI_Maker00023739, CALSI_Maker00005807, CALSI_Maker00010796, CALSI_Maker00014655, CALSI_Maker00043646, CALSI_Maker00020653, CALSI_Maker00016029, CALSI_Maker00011411, CALSI_Maker00041964, CALSI_Maker00033153, CALSI_Maker00034490, CALSI_Maker00008602, CALSI_Maker00023363, CALSI_Maker00002328, CALSI_Maker00032439, CALSI_Maker00009628, CALSI_Maker00009725, CALSI_Maker00032769, CALSI_Maker00020507, CALSI_Maker00040396

Protein translocation > chloroplast > inner envelope Sec2 post-import insertion system (3):
CALSI_Maker00041627, CALSI_Maker00038018, CALSI_Maker00004995

Protein translocation > chloroplast > thylakoid membrane Sec1 translocation system (3):
CALSI_Maker00005847, CALSI_Maker00023192, CALSI_Maker00026585

Protein translocation > chloroplast > thylakoid membrane Tat translocation system (4):
CALSI_Maker00010757, CALSI_Maker00017222, CALSI_Maker00036627, CALSI_Maker00042506

Protein translocation > chloroplast > thylakoid membrane SRP insertion system (11):
CALSI_Maker00003558, CALSI_Maker00005224, CALSI_Maker00006974, CALSI_Maker00009919, CALSI_Maker00015225, CALSI_Maker00015375, CALSI_Maker00019176, CALSI_Maker00027176, CALSI_Maker00032221, CALSI_Maker00038760, CALSI_Maker00043543
